superpathway of branched chain amino acid biosynthesis

Organism: Brachypodium distachyon
Source: BrachypodiumCyc table of 20230103 (computationally predicted pathway/genome database)

Reactions in order:
[L-valine biosynthesis]
1. H+ + 2 pyruvate => (S)-2-acetolactate + CO2 (EC 2.2.1.6; ACETOLACTSYN-RXN)
   enzyme: acetolactate synthase, encoded by Bradi3g44130, Bradi3g48370, Bradi4g20840, Bradi5g08220
2. (S)-2-acetolactate + NADPH + H+ => (2R)-2,3-dihydroxy-3-methylbutanoate + NADP+ (EC 1.1.1.86; ACETOLACTREDUCTOISOM-RXN)
   enzyme: (2R)-2,3-dihydroxy-3-methylbutanoate:NADP+ oxidoreductase (isomerizing), encoded by Bradi2g15790, Bradi2g45330
3. (2R)-2,3-dihydroxy-3-methylbutanoate => 3-methyl-2-oxobutanoate + H2O (EC 4.2.1.9; DIHYDROXYISOVALDEHYDRAT-RXN)
   enzyme: 2,3-dihydroxy-isovalerate dehydratase, encoded by Bradi3g42960
4. L-glutamate + 3-methyl-2-oxobutanoate <=> L-valine + 2-oxoglutarate (EC 2.6.1.42; BRANCHED-CHAINAMINOTRANSFERVAL-RXN)
   no enzyme is linked to this step in the database
[L-leucine biosynthesis]
5. acetyl-CoA + 3-methyl-2-oxobutanoate + H2O => (2S)-2-isopropylmalate + coenzyme A + H+ (EC 2.3.3.13; 2-ISOPROPYLMALATESYN-RXN)
   enzyme: 2-isopropylmalate synthase, encoded by Bradi4g43130
6. (2S)-2-isopropylmalate <=> 2-isopropylmaleate + H2O (EC 4.2.1.33; 3-ISOPROPYLMALISOM-RXN)
   enzyme: 3-isopropylmalate dehydratase, encoded by Bradi3g02487, Bradi3g50520
7. 2-isopropylmaleate + H2O <=> (2R,3S)-3-isopropylmalate (EC 4.2.1.33; RXN-8991)
   enzyme: 3-isopropylmalate dehydratase, encoded by Bradi3g02487, Bradi3g50520
8. (2R,3S)-3-isopropylmalate + NAD+ => (2S)-2-isopropyl-3-oxosuccinate + NADH + H+ (EC 1.1.1.85; 3-ISOPROPYLMALDEHYDROG-RXN)
   enzyme: 3-isopropylmalate dehydrogenase, encoded by Bradi5g26890
9. H+ + (2S)-2-isopropyl-3-oxosuccinate => 4-methyl-2-oxopentanoate + CO2 (RXN-7800; spontaneous)
10. L-glutamate + 4-methyl-2-oxopentanoate <=> L-leucine + 2-oxoglutarate (EC 2.6.1.6, 2.6.1.42; BRANCHED-CHAINAMINOTRANSFERLEU-RXN)
   enzyme: leucine transaminase, encoded by Bradi1g61860, Bradi1g69160, Bradi1g78130, Bradi3g05370, Bradi3g32830, Bradi5g18160
[L-isoleucine biosynthesis I (from threonine)]
11. L-threonine => (Z)-2-aminobutenoate + H2O (RXN-15122)
   enzyme: enzyme, encoded by Bradi1g11490, Bradi3g45427
12. (Z)-2-aminobutenoate => 2-iminobutanoate (RXN-15121; spontaneous)
13. 2-iminobutanoate + H2O => 2-oxobutanoate + ammonium (EC 3.5.99.10; RXN-15123; spontaneous)
   follows step 11
14. H+ + pyruvate + 2-oxobutanoate => (S)-2-aceto-2-hydroxybutanoate + CO2 (EC 2.2.1.6; ACETOOHBUTSYN-RXN)
   no enzyme is linked to this step in the database
   follows step 11
15. H+ + (S)-2-aceto-2-hydroxybutanoate + NADPH => (R)-2,3-dihydroxy-3-methylpentanoate + NADP+ (EC 1.1.1.86; ACETOOHBUTREDUCTOISOM-RXN)
   no enzyme is linked to this step in the database
16. (R)-2,3-dihydroxy-3-methylpentanoate => (3S)-3-methyl-2-oxopentanoate + H2O (EC 4.2.1.9; DIHYDROXYMETVALDEHYDRAT-RXN)
   no enzyme is linked to this step in the database
17. L-glutamate + (3S)-3-methyl-2-oxopentanoate => L-isoleucine + 2-oxoglutarate (EC 2.6.1.42; BRANCHED-CHAINAMINOTRANSFERILEU-RXN)
   no enzyme is linked to this step in the database

Genes (19): Bradi3g44130, Bradi3g48370, Bradi4g20840, Bradi5g08220, Bradi2g15790, Bradi2g45330, Bradi3g42960, Bradi4g43130, Bradi3g02487, Bradi3g50520, Bradi5g26890, Bradi1g61860, Bradi1g69160, Bradi1g78130, Bradi3g05370, Bradi3g32830, Bradi5g18160, Bradi1g11490, Bradi3g45427

Identifier: BRANCHED-CHAIN-AA-SYN-PWY
Synonyms: superpathway of L-leucine, L-valine, and L-isoleucine biosynthesis
Pathway class: Proteinogenic Amino Acid Biosynthesis
Sub-pathways: L-valine biosynthesis; L-isoleucine biosynthesis I (from threonine); L-leucine biosynthesis
Linked pathways: L-threonine -> L-threonine biosynthesis
Evidence in the reference record: computational
